Pathway: alpha-Linolenic acid metabolism - Lysobacter antibioticus ATCC 29479
KEGG pathway laq00592
Organism: Lysobacter antibioticus ATCC 29479 (Prokaryotes > Bacteria > other Gammaproteobacteria > Lysobacter)
Genes are placed on KEGG's reference pathway by orthology. The organism may not use every step.
Class: Metabolism > Lipid metabolism

Reactions:
- 3-Oxo-OPC8-CoA => OPC6-CoA. OPC6-CoA + Acetyl-CoA <=> CoA + 3-Oxo-OPC8-CoA (R07891, EC 2.3.1.16). Catalysed by acetyl-CoA acyltransferase: GLA29479_2805.
- 3-Oxo-OPC6-CoA => OPC4-CoA. OPC4-CoA + Acetyl-CoA <=> CoA + 3-Oxo-OPC6-CoA (R07895, EC 2.3.1.16). Catalysed by acetyl-CoA acyltransferase: GLA29479_2805.
- 3-Oxo-OPC4-CoA => (+)-7-Isojasmonic acid CoA. (+)-7-Isojasmonic acid CoA + Acetyl-CoA <=> CoA + 3-Oxo-OPC4-CoA (R07899, EC 2.3.1.16). Catalysed by acetyl-CoA acyltransferase: GLA29479_2805.
- Phosphatidylcholine => (9Z,12Z,15Z)-Octadecatrienoic acid. Phosphatidylcholine + H2O <=> 1-Acyl-sn-glycero-3-phosphocholine + (9Z,12Z,15Z)-Octadecatrienoic acid (R07859, EC 3.1.1.4). Catalysed by phospholipase A1/A2: GLA29479_1659.
- Phosphatidylcholine => (9Z,12Z,15Z)-Octadecatrienoic acid. Phosphatidylcholine + H2O <=> 2-Acyl-sn-glycero-3-phosphocholine + (9Z,12Z,15Z)-Octadecatrienoic acid (R07860, EC 3.1.1.32). Catalysed by phospholipase A1/A2: GLA29479_1659.
